2763655.3 (emmamglass/ProbioticsAndWomensHealth): Pantothenate and CoA biosynthesis
Organism: Gehongia tenuis
9 reactions and 7 genes.
The model file names no subsystems; reactions are grouped by the subsystem or pathway that their identifiers have in BiGG, VMH, KEGG or MetaCyc, so a group may be only a fragment of its pathway.
Identifiers like gfe:Gferi_16920 are KEGG genes, often of other species, which seem to stand in for this genome's matching genes.

1. ATP:pantothenate 4'-phosphotransferase (rxn02128_c), EC 2.7.1.33, 2.7.1.34
   Pantetheine + ATP <-> Phosphopantetheine + ADP + H+  (cytosol)
   Genes: gfe:Gferi_16920

2. Dephospho-CoA nucleotidohydrolase (rxn02176_c), EC 3.6.1.9
   H2O + Dephospho-CoA <-> AMP + 2 H+ + Phosphopantetheine  (cytosol)
   Genes: roo:G5S37_30000

3. Pantetheine-Phosphate Adenylyltransferase (rxn32643_c), EC 2.7.7.3
   ATP + Phosphopantetheine -> PPi + Dephospho-CoA  (cytosol)
   Genes: rum:CK1_07790

4. Dephospho-Coa Kinase (rxn33067_c), EC 2.7.1.24
   ATP + Dephospho-CoA -> ADP + CoA + H+  (cytosol)
   Genes: nth:Nther_1889

5. ATP:pantothenate 4'-phosphotransferase (rxn12510_c), EC 2.7.1.33
   PAN + ATP <-> ADP + H+ + 4-phosphopantothenate  (cytosol)
   Genes: gfe:Gferi_16920

6. (R)-4'-Phosphopantothenate:L-Cysteine Ligase (rxn09177_c), EC 6.3.2.5
   4-phosphopantothenate + CTP + L-Cysteine -> PPi + CMP + 2 H+ + (R)-4'-Phosphopantothenoyl-L-cysteine  (cytosol)
   Genes: gfe:Gferi_01720

7. N-[(R)-4'-Phosphopantothenoyl]-L-cysteine carboxy-lyase (rxn02341_c), EC 4.1.1.36
   (R)-4'-Phosphopantothenoyl-L-cysteine + H+ -> Phosphopantetheine + CO2  (cytosol)
   Genes: gfe:Gferi_01720

8. ATP:pantothenate 4'-phosphotransferase (rxn03047_c), EC 2.7.1.33
   N-Pantothenoylcysteine + ATP <-> ADP + H+ + (R)-4'-Phosphopantothenoyl-L-cysteine  (cytosol)
   Genes: gfe:Gferi_16920

9. CoA:apo-[acyl-carrier-protein] pantetheinephosphotransferase (rxn06023_c), EC 2.7.8.-, 2.7.8.7
   apo-ACP + CoA <-> Adenosine 3-5-bisphosphate + ACP  (cytosol)
   Genes: hum:DVJ78_15985 or cls:CXIVA_08900